Nonsense-Mediated Decay (NMD)

Organism: Gallus gallus
Source: Reactome R-GGA-927802; GO: nuclear-transcribed mRNA catabolic process, nonsense-mediated decay (GO:0000184)

Inferred computationally, by protein orthology, from the curated human pathway; names of forms and residue numbers follow that pathway's proteins.

Evidence (PubMed): 21496649, 19359157, 19859661, 20795950, 19010255, 18524595, 17531985, 17352659, 17671086

Parent pathway: Metabolism of RNA
Child pathways:
- Nonsense Mediated Decay (NMD) independent of the Exon Junction Complex (EJC)
- Nonsense Mediated Decay (NMD) enhanced by the Exon Junction Complex (EJC)

Genes (sub-pathways included) (87): CASC3, EIF4A3, EIF4G1, ETF1, GDPD1, GSPT2, LOC107049046, LOC107055485, MAGOH, NCBP1, NCBP2, PABPC1, PPP2CB, PPP2R2A, RCJMB04_32i2, RNPS1, RPL10A, RPL11, RPL12, RPL13, RPL14, RPL15, RPL18A, RPL19, RPL21, RPL22, RPL22L1, RPL23, RPL24, RPL26L1, RPL27, RPL27A, RPL29, RPL3, RPL30, RPL31, RPL32, RPL34, RPL35, RPL35A, RPL36, RPL36A, RPL37, RPL38, RPL39, RPL3L, RPL4, RPL5, RPL6, RPL7, RPL7A, RPL8, RPL9, RPLP0, RPLP2, RPS10, RPS12, RPS13, RPS15, RPS15A, RPS16, RPS17, RPS2, RPS20, RPS23, RPS24, RPS26, RPS27, RPS27A, RPS27L, RPS28, RPS29, RPS3, RPS4Y1, RPS6, RPS7, RPS8, RPSA, SMG1, SMG5, SMG6, SMG7, UBA52, UPF1, UPF2, UPF3A, UPF3B